Regulon: Thecc1EG018470 targets
Species: Theobroma cacao
Database: PlantRegMap
Method: promoter scan with the factor's binding motif, no further support

Genes with the motif in their promoter (395):
Thecc1EG020585, Thecc1EG016981, Thecc1EG029725, Thecc1EG014106, Thecc1EG015046, Thecc1EG020917, Thecc1EG012487, Thecc1EG029829, Thecc1EG044692, Thecc1EG031727, Thecc1EG006775, Thecc1EG006793, Thecc1EG040398, Thecc1EG027498, Thecc1EG012486, Thecc1EG018560, Thecc1EG015383, Thecc1EG002110, Thecc1EG021836, Thecc1EG018363, Thecc1EG004698, Thecc1EG005186, Thecc1EG014560, Thecc1EG035658, Thecc1EG020449,
Thecc1EG021303, Thecc1EG031862, Thecc1EG008242, Thecc1EG035101, Thecc1EG002913, Thecc1EG014942, Thecc1EG025035, Thecc1EG042221, Thecc1EG005749, Thecc1EG038365, Thecc1EG010818, Thecc1EG011046, Thecc1EG021037, Thecc1EG022347, Thecc1EG002393, Thecc1EG024846, Thecc1EG026633, Thecc1EG010545, Thecc1EG040521, Thecc1EG021363, Thecc1EG037521, Thecc1EG045326, Thecc1EG020448, Thecc1EG040948, Thecc1EG015276,
Thecc1EG025494, Thecc1EG021591, Thecc1EG001610, Thecc1EG011751, Thecc1EG013162, Thecc1EG013988, Thecc1EG019392, Thecc1EG010886, Thecc1EG002337, Thecc1EG033328, Thecc1EG034948, Thecc1EG003003, Thecc1EG016422, Thecc1EG022428, Thecc1EG038049, Thecc1EG030894, Thecc1EG010966, Thecc1EG012168, Thecc1EG043518, Thecc1EG006527, Thecc1EG041630, Thecc1EG025271, Thecc1EG025101, Thecc1EG029654, Thecc1EG041299,
Thecc1EG034487, Thecc1EG035660, Thecc1EG030187, Thecc1EG019165, Thecc1EG045435, Thecc1EG043533, Thecc1EG011830, Thecc1EG018892, Thecc1EG012333, Thecc1EG034407, Thecc1EG031948, Thecc1EG019370, Thecc1EG041016, Thecc1EG041128, Thecc1EG011296, Thecc1EG043122, Thecc1EG033351, Thecc1EG036457, Thecc1EG031595, Thecc1EG016660, Thecc1EG018798, Thecc1EG010859, Thecc1EG017196, Thecc1EG030595, Thecc1EG004052,
Thecc1EG042136, Thecc1EG022690, Thecc1EG019335, Thecc1EG037574, Thecc1EG003828, Thecc1EG011451, Thecc1EG035102, Thecc1EG029429, Thecc1EG012571, Thecc1EG040652, Thecc1EG013879, Thecc1EG000423, Thecc1EG002541, Thecc1EG019058, Thecc1EG045431, Thecc1EG032110, Thecc1EG032439, Thecc1EG001628, Thecc1EG034286, Thecc1EG043026, Thecc1EG001779, Thecc1EG021088, Thecc1EG039252, Thecc1EG002755, Thecc1EG045250,
Thecc1EG039669, Thecc1EG012898, Thecc1EG007435, Thecc1EG037230, Thecc1EG001660, Thecc1EG040775, Thecc1EG024071, Thecc1EG040754, Thecc1EG005508, Thecc1EG011299, Thecc1EG015381, Thecc1EG020098, Thecc1EG020575, Thecc1EG037898, Thecc1EG011569, Thecc1EG018751, Thecc1EG019224, Thecc1EG012639, Thecc1EG014288, Thecc1EG027165, Thecc1EG035994, Thecc1EG020750, Thecc1EG020487, Thecc1EG029864, Thecc1EG009512,
Thecc1EG022248, Thecc1EG001404, Thecc1EG047060, Thecc1EG020810, Thecc1EG032837, Thecc1EG017443, Thecc1EG021789, Thecc1EG033953, Thecc1EG034786, Thecc1EG029056, Thecc1EG038683, Thecc1EG011760, Thecc1EG012298, Thecc1EG020569, Thecc1EG021070, Thecc1EG016562, Thecc1EG030790, Thecc1EG018893, Thecc1EG024064, Thecc1EG006324, Thecc1EG000187, Thecc1EG020543, Thecc1EG016860, Thecc1EG041724, Thecc1EG037518,
Thecc1EG040664, Thecc1EG029387, Thecc1EG029245, Thecc1EG010376, Thecc1EG013957, Thecc1EG024761, Thecc1EG010153, Thecc1EG029512, Thecc1EG008797, Thecc1EG005555, Thecc1EG024851, Thecc1EG016635, Thecc1EG015601, Thecc1EG011782, Thecc1EG037467, Thecc1EG019687, Thecc1EG021546, Thecc1EG031427, Thecc1EG030054, Thecc1EG015980, Thecc1EG044568, Thecc1EG047049, Thecc1EG003004, Thecc1EG042528, Thecc1EG016078,
Thecc1EG007611, Thecc1EG046760, Thecc1EG008859, Thecc1EG027549, Thecc1EG022210, Thecc1EG005462, Thecc1EG037003, Thecc1EG007407, Thecc1EG004051, Thecc1EG007699, Thecc1EG001771, Thecc1EG028448, Thecc1EG007817, Thecc1EG021007, Thecc1EG024840, Thecc1EG016239, Thecc1EG005768, Thecc1EG005189, Thecc1EG034168, Thecc1EG020501, Thecc1EG011022, Thecc1EG031546, Thecc1EG035580, Thecc1EG024437, Thecc1EG037018,
Thecc1EG029160, Thecc1EG011522, Thecc1EG016325, Thecc1EG042438, Thecc1EG035423, Thecc1EG036976, Thecc1EG034367, Thecc1EG041374, Thecc1EG007239, Thecc1EG041201, Thecc1EG014871, Thecc1EG036456, Thecc1EG016234, Thecc1EG022014, Thecc1EG024967, Thecc1EG037559, Thecc1EG002347, Thecc1EG015797, Thecc1EG020765, Thecc1EG029655, Thecc1EG018903, Thecc1EG014670, Thecc1EG004963, Thecc1EG020441, Thecc1EG035481,
Thecc1EG014277, Thecc1EG022079, Thecc1EG006772, Thecc1EG019783, Thecc1EG013517, Thecc1EG017169, Thecc1EG033873, Thecc1EG036823, Thecc1EG003118, Thecc1EG018356, Thecc1EG012532, Thecc1EG038435, Thecc1EG024386, Thecc1EG020856, Thecc1EG019353, Thecc1EG036507, Thecc1EG021958, Thecc1EG006481, Thecc1EG018614, Thecc1EG015188, Thecc1EG043683, Thecc1EG033872, Thecc1EG005374, Thecc1EG022174, Thecc1EG005079,
Thecc1EG026643, Thecc1EG034763, Thecc1EG007786, Thecc1EG037220, Thecc1EG030851, Thecc1EG002027, Thecc1EG013790, Thecc1EG040802, Thecc1EG026699, Thecc1EG015114, Thecc1EG022627, Thecc1EG015443, Thecc1EG034179, Thecc1EG001700, Thecc1EG009063, Thecc1EG027160, Thecc1EG024237, Thecc1EG000422, Thecc1EG019207, Thecc1EG005267, Thecc1EG014518, Thecc1EG026129, Thecc1EG022695, Thecc1EG041631, Thecc1EG003862,
Thecc1EG035030, Thecc1EG011163, Thecc1EG018742, Thecc1EG029430, Thecc1EG008813, Thecc1EG016661, Thecc1EG029246, Thecc1EG003965, Thecc1EG007920, Thecc1EG037768, Thecc1EG037374, Thecc1EG000639, Thecc1EG012238, Thecc1EG015960, Thecc1EG044831, Thecc1EG027056, Thecc1EG023100, Thecc1EG029623, Thecc1EG033979, Thecc1EG025037, Thecc1EG025191, Thecc1EG007366, Thecc1EG040566, Thecc1EG010253, Thecc1EG028112,
Thecc1EG018818, Thecc1EG005558, Thecc1EG047034, Thecc1EG022310, Thecc1EG042058, Thecc1EG041543, Thecc1EG008254, Thecc1EG034012, Thecc1EG022475, Thecc1EG007438, Thecc1EG042817, Thecc1EG029625, Thecc1EG010673, Thecc1EG045194, Thecc1EG029029, Thecc1EG026735, Thecc1EG025460, Thecc1EG001699, Thecc1EG041728, Thecc1EG029403, Thecc1EG014110, Thecc1EG037928, Thecc1EG016658, Thecc1EG037862, Thecc1EG006270,
Thecc1EG004774, Thecc1EG044491, Thecc1EG023455, Thecc1EG000195, Thecc1EG001188, Thecc1EG038072, Thecc1EG034053, Thecc1EG036884, Thecc1EG025201, Thecc1EG042808, Thecc1EG017299, Thecc1EG037145, Thecc1EG029693, Thecc1EG036118, Thecc1EG037295, Thecc1EG025791, Thecc1EG041806, Thecc1EG011784, Thecc1EG019377, Thecc1EG026267, Thecc1EG019154, Thecc1EG027358, Thecc1EG019975, Thecc1EG035479, Thecc1EG006272,
Thecc1EG030027, Thecc1EG030507, Thecc1EG000479, Thecc1EG029774, Thecc1EG007642, Thecc1EG041396, Thecc1EG022873, Thecc1EG016598, Thecc1EG000962, Thecc1EG041839, Thecc1EG012239, Thecc1EG002665, Thecc1EG006774, Thecc1EG006976, Thecc1EG037767, Thecc1EG043103, Thecc1EG016453, Thecc1EG016259, Thecc1EG015281, Thecc1EG020392
